Tetrahydrofolate biosynthesis in Hymenobacter arizonensis

Class: Cofactor biosynthesis. Proteins placed by automatic annotation (unreviewed entries).

Sub-pathway: 2-amino-4-hydroxy-6-hydroxymethyl-7,8-dihydropteridine diphosphate from 7,8-dihydroneopterin triphosphate
Step 3 of 4: dihydroneopterin aldolase (EC 4.1.2.25). Genes: SAMN04515668_4098 (A0A1I6AZL3)
  7,8-dihydroneopterin = 6-hydroxymethyl-7,8-dihydropterin + glycolaldehyde [RHEA:10540]

Sub-pathway: 5,6,7,8-tetrahydrofolate from 7,8-dihydrofolate
Step 1 of 1: dihydrofolate reductase (EC 1.5.1.3). Genes: SAMN04515668_1244 (A0A1I5V998)
  (6S)-5,6,7,8-tetrahydrofolate + NADP(+) = 7,8-dihydrofolate + NADPH + H(+) [RHEA:15009]

Not placed at a step:
Other members. Genes: SAMN04515668_2854 (A0A1I5Z9J5)
